Organism: Petunia axillaris
Source: MapMan bin assignment (PLAZA 5.0)

Genes assigned to this bin (2):
- Peaxi162Scf00074g00626
- Peaxi162Scf00078g00927

MapMan bin: Cytoskeleton organisation > nuclear dynamics > nuclear shape determination > regulatory factor (SUN3/4/5)
Identifier: 20.4.3.4
Parent bin: Cytoskeleton organisation > nuclear dynamics > nuclear shape determination
